Histidine biosynthesis I

Organism: Arachis duranensis
Source: Plant Reactome R-ADU-1119509; GO: L-histidine biosynthetic process (GO:0000105)

Inferred computationally, by protein orthology, from the curated rice pathway; names of forms and residue numbers follow that pathway's proteins.

Parent pathway: Amino acid biosynthesis

Steps in order:

Reaction 1: Imidazoleglycerol-phosphate dehydratase
D-erythro-imidazole-glycerol-phosphate → imidazole acetol-phosphate + H2O
Takes place in: plastid stroma
Catalyst: Homologues of imidazoleglycerol-phosphate dehydratase (LOC_OS04G52710.1), imidazoleglycerol-phosphate dehydratase activity (EC 4.2.1.19)
Where:
  D-erythro-imidazole-glycerol-phosphate = D-erythro-1-(imidazol-4-yl)glycerol 3-phosphate
  imidazole acetol-phosphate = 3-(imidazol-4-yl)-2-oxopropyl dihydrogen phosphate
  Homologues of imidazoleglycerol-phosphate dehydratase (LOC_OS04G52710.1) = any of Aradu.9B3W7, Aradu.1P7F8
Leads to: step 2

Reaction 2: Histidinol-phosphate aminotransferase
imidazole acetol-phosphate + L-Glu → L-histidinol-phosphate + 2OG
Takes place in: plastid stroma
Catalyst: Aradu.DL5AX, L-histidinol-phosphate:2-oxoglutarate transaminase activity (EC 2.6.1.9)
Where:
  L-Glu = L-glutamate(1-)
  2OG = 2-oxoglutarate(2-)
Leads to: step 3

Reaction 3: Histidinol-phosphatase
L-histidinol-phosphate + H2O → L-histidinol + Pi
Takes place in: plastid stroma
Catalyst: Homologues of inositol-phosphate phosphatase (LOC_OS07G09330.1), histidinol-phosphatase activity (EC 3.1.3.15)
Where:
  Homologues of inositol-phosphate phosphatase (LOC_OS07G09330.1) = any of Aradu.M3LAX, Aradu.6HM8F
Leads to: step 4

Reaction 4: Histidinol dehydrogenase
L-histidinol + NAD+ → NADH + L-histidinal
Takes place in: plastid stroma
Catalyst: Homologues of histidinol dehydrogenase (LOC_OS01G13190.1), histidinol dehydrogenase activity (EC 1.1.1.23)
Where:
  Homologues of histidinol dehydrogenase (LOC_OS01G13190.1) = any of Aradu.RYC13, Aradu.3D2PD
Leads to: step 5

Reaction 5: Histidinol dehydrogenase
NAD+ [plastid stroma] + H2O [plastid stroma] + L-histidinal [plastid stroma] → L-His [cytosol] + NADH [plastid stroma]
Catalyst: Homologues of histidinol dehydrogenase (LOC_OS01G13190.1) [plastid stroma], histidinol dehydrogenase activity (EC 1.1.1.23)
Where:
  L-His = L-histidine zwitterion

Reaction 6: ATP phosphoribosyltransferase
PRPP + ATP → phosphoribosyl-ATP + PPi
Takes place in: plastid stroma
Catalyst: Aradu.G318V, ATP phosphoribosyltransferase activity (EC 2.4.2.17)
Where:
  PRPP = 5-O-phosphono-alpha-D-ribofuranosyl diphosphate
  phosphoribosyl-ATP = 1-(5-phospho-D-ribosyl)-ATP
Leads to: step 7

Reaction 7: Phosphoribosyl-ATP pyrophosphatase
phosphoribosyl-ATP + H2O → PPi + phosphoribosyl-AMP
Takes place in: plastid stroma
Catalyst: Aradu.W74J4, phosphoribosyl-ATP diphosphatase activity (EC 3.6.1.31)
Where:
  phosphoribosyl-AMP = 1-(5-phospho-beta-D-ribosyl)-5'-AMP
Leads to: step 8

Reaction 8: Phosphoribosyl-AMP cyclohydrolase
phosphoribosyl-AMP + H2O → phosphoribosylformiminoAICAR-phosphate
Takes place in: plastid stroma
Catalyst: Aradu.W74J4, phosphoribosyl-AMP cyclohydrolase activity (EC 3.5.4.19)
Where:
  phosphoribosylformiminoAICAR-phosphate = 1-(5-phospho-beta-D-ribosyl)-5-[(5-phospho-beta-D-ribosylamino)methylideneamino]imidazole-4-carboxamide

Genes (9): Aradu.1P7F8, Aradu.3D2PD, Aradu.6HM8F, Aradu.9B3W7, Aradu.DL5AX, Aradu.G318V, Aradu.M3LAX, Aradu.RYC13, Aradu.W74J4